TRNA-queuosine biosynthesis in Eggerthia catenaformis OT 569 = DSM 20559

Class: tRNA modification. Proteins placed by automatic annotation (unreviewed entries).

Member: tRNA-guanosine(34) preQ1 transglycosylase (EC 2.4.2.29). Genes: tgt (HMPREF9943_00196, M2PPB9)
  7-aminomethyl-7-carbaguanine + guanosine(34) in tRNA = 7-aminomethyl-7-carbaguanosine(34) in tRNA + guanine [RHEA:24104]
Member: S-adenosylmethionine:tRNA ribosyltransferase-isomerase (EC 2.4.99.17). Genes: queA (HMPREF9943_00195, M2NGQ6)
  7-aminomethyl-7-carbaguanosine(34) in tRNA + S-adenosyl-L-methionine = epoxyqueuosine(34) in tRNA + adenine + L-methionine + 2 H(+) [RHEA:32155]
Member: epoxyqueuosine reductase (EC 1.17.99.6). Genes: queH (HMPREF9943_00194, M2PAL6)
  epoxyqueuosine(34) in tRNA + AH2 = queuosine(34) in tRNA + A + H2O [RHEA:32159]
